Archaeal ribosomal proteins in Methanomethylovorans hollandica DSM 15978

Genome GCF_000328665.1 (Euryarchaeota); 26 of 33 orthologous groups present.

- Rpl7Ae, Ribosomal protein L7Ae (RNA K-turn-binding protein) (COG1358): METHO_RS07210 (WP_015324883.1, 118 aa)
- RPP1A, Ribosomal protein L12E/L44/L45/RPP1/RPP2 (COG2058): METHO_RS11260 (WP_015325666.1, 102 aa)
- RPL15A, Ribosomal protein L15E (COG1632): METHO_RS08995 (WP_015325220.1, 196 aa)
- RPL18A, Ribosomal protein L18E (COG1727): METHO_RS07835 (WP_015325001.1, 126 aa)
- RPL19A, Ribosomal protein L19E (COG2147): METHO_RS09620 (WP_015325341.1, 152 aa)
- RPL20A, Ribosomal protein L20A (L18A) (COG2157): METHO_RS04150 (WP_015324269.1, 58 aa)
- RPL21A, Ribosomal protein L21E (COG2139): METHO_RS03470 (WP_015324135.1, 94 aa)
- RPL24A, Ribosomal protein L24E (COG2075): METHO_RS07220 (WP_015324885.1, 62 aa)
- RPL30E, Ribosomal protein L30E (COG1911): METHO_RS09210 (WP_015325263.1, 95 aa)
- RPL31A, Ribosomal protein L31E (COG2097): METHO_RS04140 (WP_015324267.1, 88 aa)
- Rpl32e, Ribosomal protein L32E (COG1717): METHO_RS09625 (WP_015325342.1, 147 aa)
- RPL43A, Ribosomal protein L37AE/L43A (COG1997): METHO_RS09040 (WP_015325229.1, 95 aa)
- RPL37A, Ribosomal protein L37E (COG2126): METHO_RS13230 (WP_015324130.1, 56 aa)
- RPL39, Ribosomal protein L39E (COG2167): METHO_RS13260 (WP_015324266.1, 51 aa)
- RPL40A, Ribosomal protein L40E (COG1552): METHO_RS01630 (WP_015323772.1, 49 aa)
- RPL42A, Ribosomal protein L44E (COG1631): METHO_RS01955 (WP_015323838.1, 92 aa)
- RPS3A, Ribosomal protein S3AE (COG1890): METHO_RS08815 (WP_015325184.1, 195 aa)
- RPS4A, Ribosomal protein S4E (COG1471): METHO_RS09650 (WP_015325347.1, 237 aa)
- RPS6A, Ribosomal protein S6E (S10) (COG2125): METHO_RS07235 (WP_015324888.1, 130 aa)
- RPS8A, Ribosomal protein S8E (COG2007): METHO_RS03415 (WP_015324125.1, 124 aa)
- RPS17A, Ribosomal protein S17E (COG1383): METHO_RS01375 (WP_015323723.1, 64 aa)
- RPS19A, Ribosomal protein S19E (S16A) (COG2238): METHO_RS04125 (WP_015324263.1, 149 aa)
- RPS24A, Ribosomal protein S24E (COG2004): METHO_RS02715 (WP_015323990.1, 107 aa)
- RPS27ae, Ribosomal protein S27AE (COG1998): METHO_RS02720 (WP_015323991.1, 49 aa)
- RPS27A, Ribosomal protein S27E (COG2051): METHO_RS01950 (WP_015323837.1, 58 aa)
- RPS28A, Ribosomal protein S28E/S33 (COG2053): METHO_RS07215 (WP_015324884.1, 71 aa)
Not found in this genome: RPL13 (COG4352), RPL14A (COG2163), RPL34A (COG2174), Rpl35A (COG2451), RPS25 (COG4901), RPS26B (COG4830), RPS30 (COG4919)
